thiamine salvage II

Organism: Zea mays P39
Source: MaizeGDB_E2P2_P39 E2P2 pathway table (computationally predicted pathway/genome database)
The source copy stores no step order; order and directions below are inferred from shared metabolites.

Identifier: PWY-6897
Synonyms: thiamin salvage II
Pathway class: Thiamine Diphosphate Salvage
Evidence in the reference record: computational

Reactions in order:
1. ATP + 5-(2-hydroxyethyl)-4-methylthiazole => H+ + ADP + 4-methyl-5-(2-phosphooxyethyl)thiazole (EC 2.7.1.50; THIAZOLSYN3-RXN)
   enzyme: hydroxyethylthiazole kinase, encoded by Zm00040ab363270
2. 4-methyl-5-(2-phosphooxyethyl)thiazole + 4-amino-2-methyl-5-(diphosphooxymethyl)pyrimidine + H+ => thiamine phosphate + diphosphate (EC 2.5.1.3; THI-P-SYN-RXN)
   enzyme: thiamine phosphate synthase, encoded by Zm00040ab148630, Zm00040ab250350, Zm00040ab282020, Zm00040ab411660

Genes (5): Zm00040ab363270, Zm00040ab148630, Zm00040ab250350, Zm00040ab282020, Zm00040ab411660
